PTPRA
Organism: Sus scrofa

Ligands in cell-cell communication lists:
GAS1: listed by ConnectomeDB2025; inferred from the human pair; PMID 36178190